Organism: Streptomyces natalensis ATCC 27448. Proteins placed by automatic annotation (unreviewed entries).

Sub-pathway: protein N(6)-(lipoyl)lysine from octanoyl-[acyl-carrier-protein]
Step 1 of 2: lipoyl(octanoyl) transferase (EC 2.3.1.181). Genes: lipB (SNA_08985, A0A0D7CQJ7)
  octanoyl-[ACP] + L-lysyl-[protein] = N(6)-octanoyl-L-lysyl-[protein] + holo-[ACP] + H(+) [RHEA:17665]
Step 2 of 2: lipoyl synthase (EC 2.8.1.8). Genes: lipA (SNA_08980, A0A0D7CPF2)
  [[Fe-S] cluster scaffold protein carrying a second [4Fe-4S](2+) cluster] + N(6)-octanoyl-L-lysyl-[protein] + 2 oxidized [2Fe-2S]-[ferredoxin] + 2 S-adenosyl-L-methionine + 4 H(+) = [[Fe-S] cluster scaffold protein] + N(6)-[(R)-dihydrolipoyl]-L-lysyl-[protein] + 4 Fe(3+) + 2 hydrogen sulfide + 2 5'-deoxyadenosine + 2 L-methionine + 2 reduced [2Fe-2S]-[ferredoxin] [RHEA:16585]

Pathway: protein lipoylation via endogenous pathway (protein modification) in Streptomyces natalensis ATCC 27448.
